LPS core biosynthesis in Chitinophaga silvisoli

Class: Bacterial outer membrane biogenesis. Proteins placed by automatic annotation (unreviewed entries).

Member: D-glycero-beta-D-manno-heptose-7-phosphate kinase (EC 2.7.1.167); D-glycero-beta-D-manno-heptose 1-phosphate adenylyltransferase (EC 2.7.7.70). Genes: rfaE2 (DXN04_04405, A0A3E1P990)
  D-glycero-beta-D-manno-heptose 7-phosphate + ATP = D-glycero-beta-D-manno-heptose 1,7-bisphosphate + ADP + H(+) [RHEA:27473]
  D-glycero-beta-D-manno-heptose 1-phosphate + ATP + H(+) = ADP-D-glycero-beta-D-manno-heptose + diphosphate [RHEA:27465]
Member: lipid IVA 3-deoxy-D-manno-octulosonic acid transferase (EC 2.4.99.12). Genes: DXN04_00410 (A0A3E1PAE7)
  lipid IVA (E. coli) + CMP-3-deoxy-beta-D-manno-octulosonate = alpha-Kdo-(2->6)-lipid IVA (E. coli) + CMP + H(+) [RHEA:28066]
